Organism: Clavibacter michiganensis. Proteins placed by automatic annotation (unreviewed entries).

Member: phosphoenolpyruvate carboxykinase (GTP) (EC 4.1.1.32). Genes: pckG (BFL37_08900, A0A251YL00)
  oxaloacetate + GTP = phosphoenolpyruvate + GDP + CO2 [RHEA:10388]
Member: fructose-bisphosphatase (EC 3.1.3.11). Genes: glpX (BFL37_12665, A0A251YH82)
  beta-D-fructose 1,6-bisphosphate + H2O = beta-D-fructose 6-phosphate + phosphate [RHEA:11064]
Member: triose-phosphate isomerase (EC 5.3.1.1). Genes: tpiA_2 (BFL37_14305, A0A251YGC6), tpiA_1 (BFL37_02275, A0A251YU10)
  D-glyceraldehyde 3-phosphate = dihydroxyacetone phosphate [RHEA:18585]
Member: pyruvate carboxylase (EC 6.4.1.1). Genes: cfiB (BFL37_01235, A0A251YUN3)
  hydrogencarbonate + pyruvate + ATP = oxaloacetate + ADP + phosphate + H(+) [RHEA:20844]

Pathway: gluconeogenesis (carbohydrate biosynthesis) in Clavibacter michiganensis.
